External stimuli response > pathogen > effector-triggered immunity (ETI) network > RIN4-RPM1 immune signalling
Tripterygium wilfordii, MapMan bin assignment (PLAZA 5.0)

Identifier: 26.9.2.2
Parent bin: External stimuli response > pathogen > effector-triggered immunity (ETI) network
Child terms with annotated genes: External stimuli response > pathogen > effector-triggered immunity (ETI) network > RIN4-RPM1 immune signalling > CC-NLR-type effector receptor (RPM1) (1); External stimuli response > pathogen > effector-triggered immunity (ETI) network > RIN4-RPM1 immune signalling > RPM1-interacting factor (RIN4) (4); External stimuli response > pathogen > effector-triggered immunity (ETI) network > RIN4-RPM1 immune signalling > RIN4-protein kinase (RIPK) (3); External stimuli response > pathogen > effector-triggered immunity (ETI) network > RIN4-RPM1 immune signalling > RIN4-regulatory factor (GCN4) (1)

External stimuli response > pathogen > effector-triggered immunity (ETI) network > RIN4-RPM1 immune signalling > CC-NLR-type effector receptor (RPM1) (1):
TWI12G0118

External stimuli response > pathogen > effector-triggered immunity (ETI) network > RIN4-RPM1 immune signalling > RPM1-interacting factor (RIN4) (4):
TWI75G1384, TWI63G0207, TWI18G0470, TWI36G0241

External stimuli response > pathogen > effector-triggered immunity (ETI) network > RIN4-RPM1 immune signalling > RIN4-protein kinase (RIPK) (3):
TWI63G1225, TWI63G1040, TWI32G0058

External stimuli response > pathogen > effector-triggered immunity (ETI) network > RIN4-RPM1 immune signalling > RIN4-regulatory factor (GCN4) (1):
- TWI15G0954
